photosynthesis light reactions

Organism: Chromochloris zofingiensis
Source: CzofingiensisCyc enzyme list, placed on PMN pathways by enzyme name (computationally predicted pathway/genome database)

Reactions in order:
1. hν [cytosol] + 2 plastoquinone + 4 H+ [out] + 2 H2O [in] => 2 plastoquinol + 4 H+ [in] + dioxygen [in] (EC 1.10.3.9; PSII-RXN)
   enzyme: photosystem II, encoded by Cz12g14170, Cz08g11160, Cz04g08120, Cz03g26240, Cz14g21260, Cz03g13190, Cz03g01250, UNPLg00080, Cz01g04150, Cz01g04160, Cz17g16010, Cz05g09100, CzCPg00040, CzCPg00130, CzCPg00400, CzCPg00420, CzCPg00010, Cz05g13170, CzCPg00210, Cz15g09060, Cz07g02110, Cz07g02100
2. a plastoquinol + 2 oxidized plastocyanin [in] + 2 H+ [out] => a plastoquinone + 4 H+ [in] + 2 reduced plastocyanin [in] (EC 7.1.1.6; PLASTOQUINOL--PLASTOCYANIN-REDUCTASE-RXN)
   enzyme: plastoquinol-plastocyanin reductase, encoded by Cz16g12040, Cz13g12160, CzCPg01130, CzCPg00150, CzCPg01070
3. hν [cytosol] + a reduced plastocyanin [in] + an oxidized ferredoxin [iron-sulfur] cluster [out] => an oxidized plastocyanin [in] + a reduced ferredoxin [iron-sulfur] cluster [out] (EC 1.97.1.12; RXN-15479)
   enzyme: photosystem I, encoded by Cz05g36030, Cz01g05275, Cz02g18180, Cz13g06010, CzCPg00170, CzCPg00270, CzCPg00200, CzCPg00250, Cz15g01010, CzCPg01210, CzCPg01360, Cz06g26010, Cz06g31280, UNPLg00198, Cz12g12230, Cz04g01180
4. NADP+ [out] + H+ [out] + 2 reduced ferredoxin [iron-sulfur] cluster [out] <=> 2 oxidized ferredoxin [iron-sulfur] cluster [out] + NADPH [out] (EC 1.18.1.2; 1.18.1.2-RXN)
   enzyme: ferredoxin-NADP+ reductase, encoded by Cz02g17180

Genes (44): Cz12g14170, Cz08g11160, Cz04g08120, Cz03g26240, Cz14g21260, Cz03g13190, Cz03g01250, UNPLg00080, Cz01g04150, Cz01g04160, Cz17g16010, Cz05g09100, CzCPg00040, CzCPg00130, CzCPg00400, CzCPg00420, CzCPg00010, Cz05g13170, CzCPg00210, Cz15g09060, Cz07g02110, Cz07g02100, Cz16g12040, Cz13g12160, CzCPg01130, CzCPg00150, CzCPg01070, Cz05g36030, Cz01g05275, Cz02g18180, Cz13g06010, CzCPg00170, CzCPg00270, CzCPg00200, CzCPg00250, Cz15g01010, CzCPg01210, CzCPg01360, Cz06g26010, Cz06g31280, UNPLg00198, Cz12g12230, Cz04g01180, Cz02g17180

Identifier: PWY-101
Pathway class: Electron Transfer Chains; Photosynthesis
Part of: oxygenic photosynthesis
Expected taxonomic range: Cyanobacteriota; Dictyochophyceae; Glaucocystophyceae; Chlorarachniophyceae; Raphidophyceae; Eustigmatophyceae; Dinophyceae; Chromerida; Bacillariophyta; Cryptophyta; Haptophyceae; Xanthophyceae; Chlorophyta; Euglenozoa; Rhodophyta; Phaeophyceae; Chrysophyceae; Bacteria; Viridiplantae
Evidence in the reference record: experimental

Summary (from the reference record of this pathway):
Photosynthesis is composed of two processes, the light reactions and the dark reactions. The light reactions take place in the two photosystems - photosystem I and photosystem II, where light energy is harvested and is used to power the transfer of electrons from water, via a series of electron donors and acceptors, to the final acceptor NADP+, which is reduced to NADPH. The NADPH generated by the light reactions is used for sugar synthesis in the dark reactions. The light reactions also generate a proton motive force across the thylakoid membrane, and the proton gradient is used to synthesize ATP. There are two general chemical reactions involved in the light reactions: water oxidation in photosystem II, and NADP reduction in photosystem I. Both of the photosystems are large multiprotein complexes contained within the thylakoid membranes of all types of plants, algae and cyanobacteria, and both photosystems capture the light by means of large antennae systems, consisting of chlorophylls and carotenoids. Photosystem II (PSII) utilizes solar energy for splitting water molecules, and transfers the electrons obtained from the water molecule via an electron transfer chain that ends with a plastoquinone. The excitation of the photosystem II reaction center (RC) via light absorption by chlorophylls in the antenna drives the transfer of a very high potential electron from the cluster of four chlorophylls bound to the D1- and D2-proteins (known as P680) to a pheophytin acceptor, resulting in a P680* radical. The radical transfers the electron to a firmly bound a plastoquinone (PQ) called QA, which transfers it to a second, not firmly bound PQ, called QB. When QB is fully reduced and protonated to PLASTOQUINOL-1 (PQH2) form, it diffuses from the QB-binding site into the lipid matrix of the membrane (for more information see photosystem II). The path between the two photosystems is not direct. The QB plastoquinone first transfers the electrons to a third complex, the plastoquinol--plastocyanin reductase (better known as the cytochrome b6f complex monomer), where the electrons are transferred to the protein plastocyanin. Finally plastocyanin travels to photosystem I, and delivers the electrons to one of its components, P700, which is located on the inside of the thylakoids (the lumen). photosystem I (PS I) catalyzes the light driven electron transfer from plastocyanin to a ferredoxin, which is on the stromal side of the membrane. As in photosystem II, photosystem I performs both light capturing and electron transfer. The light capturing is performed by the large antenna system that consists of 90 antenna chlorophylls and 22 carotenoids. The electron transport chain consists of six chlorophylls, two phylloquinones and three [4Fe-4S] iron-sulfur clusters. The electron transfer chain of PS I starts with P700, a heterodimer of a chlorophyll a and a chlorophyll a' (the C13 epimer of chlorophyll a). As in photosystem II, a high energy electron is removed from P700 after excitation by light, and that electron is transferred through the system. The role of the electron delivered from photosystem II by plastocyanin is to re-reduce P700. From P700 the electron is transferred stepwise to A (a chlorophyll a molecule), A0 (another chlorophyll a molecule), A1 (a phylloquinone molecule) and then through three 4Fe4S clusters, named FX, FA and FB. From the terminal 4Fe4S cluster, FB, the electron is transferred to the 2Fe2S cluster of a ferredoxin, which leaves photosystem I and transfers the electron to the ferredoxin-NADP oxidoreductase (EC 1.18.1.2), where NADP+ is finally reduced to NADPH. Under conditions of iron limitation, a flavodoxin may replace the ferredoxin [PMID 15977059]. Cyanobacterial PS I can exist in both trimeric and monomeric forms. The trimeric form has been shown to be the prominent oligomeric state at low light intensity. The monomeric unit of PSI from Synechococcus elongatus consists of 12 protein subunits, to which 127 cofactors are non-covalently bound. Some components of photosystem I and photosystem II in plants are different from those in photosynthetic microbes.
